Organism: Acetilactobacillus jinshanensis HSLZ-75, genome GCF_004359375.1 (Bacilli); 2 of 16 orthologous groups of one pathway present.

- SdhA, Succinate dehydrogenase, flavoprotein subunit (COG1053; EC 1.3.5.1): ELX58_RS02955 (WP_133441677.1, 467 aa)
- Mdh, Malate dehydrogenase (COG0039; EC 1.1.1.37): ELX58_RS04080 (WP_133441889.1, 311 aa), ELX58_RS04950 (WP_133442052.1, 316 aa)
Not found in this genome: GltA (COG0372), AcnA (COG1048), AcnB (COG1049), Icd (COG0538), IcdM (COG2838), LeuB (COG0473), SucA (COG0567), SucD (COG0074), SucC (COG0045), SdhB/FrdB (COG0479), TtdA (COG1951), FumA (COG1838), FumC (COG0114), AllD (COG2055)

Pathway or system: TCA cycle.
